Organism: Rhodopseudomonas rhenobacensis. Proteins placed by automatic annotation (unreviewed entries).

Sub-pathway: dimethylallyl diphosphate from (2E)-4-hydroxy-3-methylbutenyl diphosphate
Step 1 of 1: 4-hydroxy-3-methylbut-2-enyl diphosphate reductase (EC 1.17.7.4). Genes: ispH (HNR60_001873, A0A7W8DZR6)
  isopentenyl diphosphate + 2 oxidized [2Fe-2S]-[ferredoxin] + H2O = (2E)-4-hydroxy-3-methylbut-2-enyl diphosphate + 2 reduced [2Fe-2S]-[ferredoxin] + 2 H(+) [RHEA:24488]
  dimethylallyl diphosphate + 2 oxidized [2Fe-2S]-[ferredoxin] + H2O = (2E)-4-hydroxy-3-methylbut-2-enyl diphosphate + 2 reduced [2Fe-2S]-[ferredoxin] + 2 H(+) [RHEA:24825]
Step 1 of 1: 4-hydroxy-3-methylbut-2-enyl diphosphate reductase (EC 1.17.7.4). Genes: ispH (HNR60_002510, A0A7W7Z499)
  dimethylallyl diphosphate + 2 oxidized [2Fe-2S]-[ferredoxin] + H2O = (2E)-4-hydroxy-3-methylbut-2-enyl diphosphate + 2 reduced [2Fe-2S]-[ferredoxin] + 2 H(+) [RHEA:24825]
  isopentenyl diphosphate + 2 oxidized [2Fe-2S]-[ferredoxin] + H2O = (2E)-4-hydroxy-3-methylbut-2-enyl diphosphate + 2 reduced [2Fe-2S]-[ferredoxin] + 2 H(+) [RHEA:24488]

Pathway: dimethylallyl diphosphate biosynthesis (isoprenoid biosynthesis) in Rhodopseudomonas rhenobacensis.
